Organism: Sulfurimonas lithotrophica. Proteins placed by automatic annotation (unreviewed entries).

Sub-pathway: L-cysteine from L-serine
Step 2 of 2: cysteine synthase (EC 2.5.1.47). Genes: cysK (FJR48_02950, A0A5P8NZ64)
  O-acetyl-L-serine + hydrogen sulfide = L-cysteine + acetate [RHEA:14829]

Pathway: L-cysteine biosynthesis (amino-acid biosynthesis) in Sulfurimonas lithotrophica.
